Organism: Vaccinium macrocarpon
Source: MapMan bin assignment (PLAZA 5.0)

Genes assigned to this bin (2):
- vmacro21179
- vmacro21180

MapMan bin: Cell cycle organisation > mitosis and meiosis > meiotic recombination > meiotic double strand break processing > ssDNA endonuclease (COM1/SAE2)
Identifier: 13.3.5.3.3
Parent bin: Cell cycle organisation > mitosis and meiosis > meiotic recombination > meiotic double strand break processing
